Pathway: Viral life cycle - HIV-1 - Treponema parvum
KEGG pathway tpav03250
Organism: Treponema parvum (Prokaryotes > Bacteria > Spirochaetota > Treponema)
The steps and any description are KEGG's general ones. This genome's genes are matched to them by orthology.
Class: Genetic Information Processing > Information processing in viruses

Genes
- HRQ91_00055: peptidylprolyl isomerase [K03767; EC 5.2.1.8]
